# D-Amino acid metabolism - Molossus molossus (Pallas's mastiff bat)
KEGG pathway mmf00470
Organism: Molossus molossus (Pallas's mastiff bat) (Eukaryotes > Animals > Mammals > Chiroptera)
Genes are placed on KEGG's reference pathway by orthology. The organism may not use every step.
Class: Metabolism > Metabolism of other amino acids

Reactions:
- cis-4-Hydroxy-D-proline => 1-Pyrroline-4-hydroxy-2-carboxylate. cis-4-Hydroxy-D-proline + Oxygen <=> 1-Pyrroline-4-hydroxy-2-carboxylate + Hydrogen peroxide (R04221, EC 1.4.3.3). Catalysed by D-amino-acid oxidase: DAO (118640134).
- D-Ornithine => 5-Amino-2-oxopentanoic acid. D-Ornithine + H2O + Oxygen <=> 5-Amino-2-oxopentanoic acid + Ammonia + Hydrogen peroxide (R02457, EC 1.4.3.3). Catalysed by D-amino-acid oxidase: DAO.
- D-Arginine => 5-Guanidino-2-oxopentanoate. D-Arginine + H2O + Oxygen <=> 5-Guanidino-2-oxopentanoate + Ammonia + Hydrogen peroxide (R02923, EC 1.4.3.3). Catalysed by D-amino-acid oxidase: DAO.
- D-Aspartate => Oxaloacetate. D-Aspartate + H2O + Oxygen <=> Oxaloacetate + Ammonia + Hydrogen peroxide (R00359, EC 1.4.3.1). Catalysed by D-aspartate oxidase: DDO (118621762).
- D-Glutamine => D-Glutamate. D-Glutamine + H2O <=> D-Glutamate + Ammonia (R01579, EC 3.5.1.2). Catalysed by glutaminase: GLS (118625732), GLS2 (118624323).
- D-Glutamate => 5-Oxo-D-proline. D-Glutamate <=> 5-Oxo-D-proline + H2O (R01583, EC 4.2.1.48). Catalysed by D-glutamate cyclase: DGLUCY (118636098).
- L-Serine <=> D-Serine (R00589, EC 5.1.1.18). Catalysed by serine racemase: SRR (118634415).
- D-Proline => 1-Pyrroline-2-carboxylate. D-Proline + Oxygen <=> 1-Pyrroline-2-carboxylate + Hydrogen peroxide (R02894, EC 1.4.3.3). Catalysed by D-amino-acid oxidase: DAO.
